Organism: Rossellomorea marisflavi. Proteins placed by automatic annotation (unreviewed entries).

Sub-pathway: UDP from UMP (UMPK route)
Step 1 of 1: UMP kinase (EC 2.7.4.22). Genes: pyrH (AF331_06380, A0A0M0GRL4)
  UMP + ATP = UDP + ADP [RHEA:24400]

Sub-pathway: CTP from UDP
Step 2 of 2: CTP synthase (glutamine hydrolyzing) (EC 6.3.4.2). Genes: pyrG (AF331_19555, A0A0M0G0Q1)
  UTP + L-glutamine + ATP + H2O = CTP + L-glutamate + ADP + phosphate + 2 H(+) [RHEA:26426]
  UTP + NH4(+) + ATP = CTP + ADP + phosphate + 2 H(+) [RHEA:16597]
  L-glutamine + H2O = L-glutamate + NH4(+) [RHEA:15889]

Pathway: CTP biosynthesis via de novo pathway (pyrimidine metabolism) in Rossellomorea marisflavi.
